# Carbohydrate metabolism > oligosaccharide metabolism > galactinol-sucrose galactosyltransferase

Organism: Salvia bowleyana
Source: MapMan bin assignment (PLAZA 5.0)

Genes assigned to this bin (4):
SalBow1G6103 SalBow6G2534 SalBow8G3428 SalBow8G4175

Identifier: 3.4.5
Parent bin: Carbohydrate metabolism > oligosaccharide metabolism
